Glycine biosynthesis in Hymenobacter taeanensis

Class: Amino-acid biosynthesis. Proteins placed by automatic annotation (unreviewed entries).

Sub-pathway: glycine from L-serine
Step 1 of 1: glycine hydroxymethyltransferase (EC 2.1.2.1). Genes: glyA (HMJ29_07300, A0A6M6BG73)
  (6R)-5,10-methylene-5,6,7,8-tetrahydrofolate + glycine + H2O = (6S)-5,6,7,8-tetrahydrofolate + L-serine [RHEA:15481]
